Gut microbiome atlas model msp_0751: Exchange and demand reactions
Organism: unclassified Christensenellaceae-Catabacteriaceae (metagenomic species pangenome msp_0751)
124 reactions.

Boundary reactions, boundary, both ways: Cl-; Cu2+; Mg; Ca2+; H2O; H2; Fe2+; fe3; L-Alanine; L-Arginine; L-Asparagine; L-Aspartate; L-Cysteine; L-Glutamate; L-Glutamine; L-Histidine; L-Isoleucine; L-Leucine; L-Lysine; L-Methionine; L-Phenylalanine; L-Threonine; L-Tryptophan; L-Tyrosine; L-Valine; Glycine; L-Proline; Mn2+; Co2+; Folate; H+; Zn2+; L-Serine.

Boundary reactions, boundary, closed by default: Sulfate; NH3; O2; H2S; Cytidine; Cytosine; D-Alanine; Deoxyguanosine; Deoxyinosine; Deoxyuridine; GLUM; Glycerol; GSH; Guanine; Homocysteine; L-Inositol; Ornithine; PPi; XAN; (R)-3-Hydroxybutanoate; 5'-Deoxyadenosine; Citrate; Cys-Gly; Glycolaldehyde; Methanol; N-Acetyl-D-glucosamine; Putrescine; Sorbitol; Spermidine; Taurine; Thiamin; Adenine; Nicotinamide; D-Glutamate; Siroheme; Menaquinone 7; 2-Demethylmenaquinone 8; Menaquinone 8; Ubiquinone-8; Nicotinamide ribonucleotide; 1,2-Diacyl-sn-glycerol dioctadecanoyl; L-Fucose; Arabinan; Amylose; Melitose; H2O2; Sulfite.

Boundary reactions, boundary, leaves the system: Biomass; D-Lactate; Ethanol; Formate; L-Lactate; Propionate; CO2; Acetate; Succinate; Acetaldehyde; Choline; Acetoacetate; Formaldehyde; Fumarate; Isovaleric acid.

Boundary reactions, boundary, enters the system: Phosphate; D-Glucose; Adenosine; AMP; Deoxyadenosine; Deoxycytidine; D-Ribose; Heme; HYXN; Inosine; LACT; L-Arabinose; Maltose; Niacin; Pyridoxal; Riboflavin; Sucrose; Thymidine; Thyminose; Uracil; Uridine; D-Arabinose; PAN; D-Fructose; D-Mannose; L-Rhamnose; beta D-Galactose; Starch; Melibiose.